LPS lipid A biosynthesis in Martelella endophytica

Class: Bacterial outer membrane biogenesis. Proteins placed by automatic annotation (unreviewed entries).

Member: glucosamine-1-phosphate N-acetyltransferase (EC 2.3.1.157); UDP-N-acetylglucosamine diphosphorylase (EC 2.7.7.23). Genes: glmU (TM49_16320, A0A0D5LS41)
  alpha-D-glucosamine 1-phosphate + acetyl-CoA = N-acetyl-alpha-D-glucosamine 1-phosphate + CoA + H(+) [RHEA:13725]
  N-acetyl-alpha-D-glucosamine 1-phosphate + UTP + H(+) = UDP-N-acetyl-alpha-D-glucosamine + diphosphate [RHEA:13509]
Member: UDP-3-O-(3-hydroxymyristoyl)glucosamine N-acyltransferase (EC 2.3.1.191). Genes: lpxD (TM49_14955, A0A0D5LR27)
  a UDP-3-O-[(3R)-3-hydroxyacyl]-alpha-D-glucosamine + a (3R)-hydroxyacyl-[ACP] = a UDP-2-N,3-O-bis[(3R)-3-hydroxyacyl]-alpha-D-glucosamine + holo-[ACP] + H(+) [RHEA:53836]
